Pathway: Carbon fixation pathways in prokaryotes - Flavobacterium sediminis
KEGG pathway fse00720
Organism: Flavobacterium sediminis (Prokaryotes > Bacteria > Bacteroidota > Flavobacterium)
Derived from the reference map by orthology, which does not show that the pathway is active here.
Only part of this genome's gene assignments is listed here.
Class: Metabolism > Energy metabolism

Carbon fixation is an important pathway for autotrophs living in various environments. Plants and cyanobacteria fix CO2 as organic compounds using solar energy mainly by the reductive pentose phosphate cycle (also called Calvin cycle, Calvin-Benson cycle, or Calvin-Benson-Bassham cycle). There are, at least, five additional carbon fixation pathways known to exist in autotrophic bacteria and archaea, which differ in reducing compounds, energy source, and oxygen sensitivity of enzymes. (i) The reductive citric acid cycle (Arnon-Buchanan cycle) is found in microaerophiles and anaerobes, such as green sulfur bacteria. In one complete turn of this cycle, four molecules of CO2 are fixed by the enzymes that are sensitive to oxygen, resulting in the production of one molecule of oxaloacetate, which is itself an intermediate of the cycle. (ii) The reductive acetyl-CoA pathway (Wood-Ljungdahl pathway) is found in strictly anaerobic bacteria and archaea (Proteobacteria, Planctomycetes, Spirochaetes, and Euryarchaeota), some of which are methane-forming. A bifunctional enzyme, carbon monoxide dehydrogenase/acetyl-CoA synthase, catalyzes the reactions from CO2 to CO and from CO2 to a methyl group, and then to generate acetyl-CoA. (iii) The 3-hydroxypropionate bicycle is found in some green non-sulphur bacteria of the family Chloroflexaceae. In one complete turn of this bicycle, three molecules of bicarbonate are converted into one molecule of pyruvate. In addition, this bicycle provides the secondary benefit of useful intermediates for biosynthesis: acetyl-CoA, glyoxylate, and succinyl-CoA. (iv) The hydroxypropionate-hydroxybutyrate cycle is found in aerobic Crenarchaeota, Acidianus, Metallosphaera, and Sulfolobales. Some of the intermediates and the carboxylation reactions are the same as in the 3-hydroxypropionate bicycle. One complete turn of this cycle generates two molecules of acetyl-CoA, one of which is reutilized in the the cycle and the other is removed for cell material biosynthesis. (v) The dicarboxylate-hydroxybutyrate cycle was named after its intermediates: succinate (a kind of dicarboxylate) and hydroxybutyrate. This cycle has been found only in Ignicoccus hospitals, a strictly anaerobic hyperthermophilic archaea. Recent genome study suggests that this cycle may exist in Desulfurococcales (to which Ignicoccus belongs) and Thermoproteales (a taxon close to the origin of archaea). The first half of the cycle, from acetyl-CoA to succinate-CoA, corresponds to the reductive citric acid cycle and the latter half of the cycle, from succinate-CoA to two molecules of acetyl-CoA, corresponds to the hydroxypropionate-hydroxybutyrate cycle.

Reductive citrate cycle (Arnon-Buchanan cycle) (module M00173, partly present):
1) Acetyl-CoA => Pyruvate. Reaction R01196 or R10866.
2) Pyruvate => Phosphoenolpyruvate. ATP + Pyruvate + H2O <=> AMP + Phosphoenolpyruvate + Orthophosphate (R00199, EC 2.7.9.2). Catalysed by pyruvate, water dikinase: DI487_15710.
3) Phosphoenolpyruvate => Oxaloacetate. Orthophosphate + Oxaloacetate <=> H2O + Phosphoenolpyruvate + CO2 (R00345, EC 4.1.1.31). Catalysed by phosphoenolpyruvate carboxylase: DI487_06220.
4) Oxaloacetate => (S)-Malate. (S)-Malate + NAD+ <=> Oxaloacetate + NADH + H+ (R00342, EC 1.1.1.37). Catalysed by malate dehydrogenase: mdh (DI487_01195).
5) (S)-Malate <=> Fumarate. (S)-Malate <=> Fumarate + H2O (R01082, EC 4.2.1.2). Catalysed by fumarate hydratase, class I: DI487_07350.
6) Fumarate <=> Succinate. Quinone + Succinate <=> Hydroquinone + Fumarate (R02164, EC 1.3.5.1). Catalysed by succinate dehydrogenase flavoprotein subunit: DI487_06040; succinate dehydrogenase iron-sulfur subunit: DI487_06035.
7) Succinate => Succinyl-CoA. ATP + Succinate + CoA <=> ADP + Orthophosphate + Succinyl-CoA (R00405, EC 6.2.1.5). Catalysed by succinyl-CoA synthetase alpha subunit: DI487_15080; succinyl-CoA synthetase beta subunit: DI487_01705.
8) Succinyl-CoA => 2-Oxoglutarate. Reaction R01197.
9) 2-Oxoglutarate => Isocitrate. Isocitrate + NADP+ <=> 2-Oxoglutarate + CO2 + NADPH + H+ (R00267, EC 1.1.1.42). Catalysed by isocitrate dehydrogenase: DI487_13135.
10) Isocitrate => cis-Aconitate. Isocitrate <=> cis-Aconitate + H2O (R01900, EC 4.2.1.3). Catalysed by aconitate hydratase 2 / 2-methylisocitrate dehydratase: DI487_02880; aconitate hydratase A / 2-methylisocitrate dehydratase: DI487_02875.
11) cis-Aconitate => Citrate. Citrate <=> cis-Aconitate + H2O (R01325, EC 4.2.1.3). Catalysed by aconitate hydratase 2 / 2-methylisocitrate dehydratase: DI487_02880; aconitate hydratase A / 2-methylisocitrate dehydratase: DI487_02875.
12) Citrate => (3S)-Citryl-CoA. Reaction R01322.
13) (3S)-Citryl-CoA => Oxaloacetate + Acetyl-CoA. Reaction R00354.

Further reactions:
* Acetyl-CoA => Malonyl-CoA. ATP + Acetyl-CoA + HCO3- <=> ADP + Orthophosphate + Malonyl-CoA (R00742, EC 6.4.1.2). Catalysed by acetyl-CoA carboxylase, biotin carboxylase subunit: accC (DI487_04775), accC (DI487_11650); acetyl-CoA carboxylase carboxyl transferase subunit alpha: DI487_02235; acetyl-CoA carboxylase carboxyl transferase subunit beta: accD (DI487_04720).
* (S)-Methylmalonyl-CoA => (R)-Methylmalonyl-CoA. (R)-Methylmalonyl-CoA <=> (S)-Methylmalonyl-CoA (R02765, EC 5.1.99.1). Catalysed by methylmalonyl-CoA/ethylmalonyl-CoA epimerase: mce (DI487_04925).
* (R)-Methylmalonyl-CoA <=> Succinyl-CoA (R00833, EC 5.4.99.2). Catalysed by methylmalonyl-CoA mutase: DI487_11075, DI487_11080.
* Acetoacetyl-CoA => Acetyl-CoA. 2 Acetyl-CoA <=> CoA + Acetoacetyl-CoA (R00238, EC 2.3.1.9). Catalysed by acetyl-CoA C-acetyltransferase: DI487_14305.
* 10-Formyltetrahydrofolate => 5,10-Methenyltetrahydrofolate. 5,10-Methenyltetrahydrofolate + H2O <=> 10-Formyltetrahydrofolate + H+ (R01655, EC 3.5.4.9). Catalysed by methylenetetrahydrofolate dehydrogenase (NADP+) / methenyltetrahydrofolate cyclohydrolase: DI487_02925.
* 5,10-Methenyltetrahydrofolate => 5,10-Methylenetetrahydrofolate. 5,10-Methylenetetrahydrofolate + NADP+ <=> 5,10-Methenyltetrahydrofolate + NADPH (R01220, EC 1.5.1.5). Catalysed by methylenetetrahydrofolate dehydrogenase (NADP+) / methenyltetrahydrofolate cyclohydrolase: DI487_02925.
* 5,10-Methylenetetrahydrofolate => 5-Methyltetrahydrofolate. 5-Methyltetrahydrofolate + NAD+ <=> 5,10-Methylenetetrahydrofolate + NADH + H+ (R07168, EC 1.5.1.54). Catalysed by methylenetetrahydrofolate reductase (NADH): metF (DI487_04575).
* Acetate => Acetyl-CoA. ATP + Acetate + CoA <=> AMP + Diphosphate + Acetyl-CoA (R00235, EC 6.2.1.1). Catalysed by acetyl-CoA synthetase: acs (DI487_14770).
